Siroheme biosynthesis in Babjeviella inositovora NRRL Y-12698

Class: Porphyrin-containing compound metabolism. Proteins placed by automatic annotation (unreviewed entries).

Other members. Genes: BABINDRAFT_62833 (A0A1E3QNX0)
